Sesquiterpenoid and triterpenoid biosynthesis - Pseudozyma flocculosa
KEGG pathway pfp00909
Organism: Pseudozyma flocculosa (Eukaryotes > Fungi > Basidiomycetes > Ustilaginomycetes)
The steps and any description are KEGG's general ones. This genome's genes are matched to them by orthology.
Class: Metabolism > Metabolism of terpenoids and polyketides

## Reactions
  trans,trans-Farnesyl diphosphate => Presqualene diphosphate. 2 trans,trans-Farnesyl diphosphate <=> Diphosphate + Presqualene diphosphate (R00702, EC 2.5.1.21). Catalysed by farnesyl-diphosphate farnesyltransferase: PFL1_05706.
  Presqualene diphosphate => Squalene. Presqualene diphosphate + NADPH + H+ <=> Diphosphate + Squalene + NADP+ (R02872, EC 2.5.1.21). Catalysed by farnesyl-diphosphate farnesyltransferase: PFL1_05706.
  Squalene => (S)-2,3-Epoxysqualene. Squalene + Oxygen + [Reduced NADPH---hemoprotein reductase] <=> (S)-2,3-Epoxysqualene + [Oxidized NADPH---hemoprotein reductase] + H2O (R02874, EC 1.14.14.17). Catalysed by squalene monooxygenase: PFL1_01556.
